Organism: Aegilops tauschii
Source: MapMan bin assignment (PLAZA 5.0)

Hydroxymethylpyrimidine diphosphate (3):
AET7Gv20713000, AET4Gv20035900, AET6Gv20377500

Thiazole (3):
AET7Gv20924200, AET3Gv21054600, AET3Gv21046400

Diphosphokinase (3):
AET2Gv20215200, AET3Gv20994700, AET1Gv20572200

MapMan bin: Coenzyme metabolism > thiamine pyrophosphate biosynthesis
Identifier: 7.2
Parent bin: Coenzyme metabolism
Child terms with annotated genes: Coenzyme metabolism > thiamine pyrophosphate biosynthesis > hydroxymethylpyrimidine diphosphate biosynthesis (3); Coenzyme metabolism > thiamine pyrophosphate biosynthesis > thiazole biosynthesis (3); Coenzyme metabolism > thiamine pyrophosphate biosynthesis > thiamine diphosphokinase (3)
